Pathway: Lipoic acid metabolism - Paenarthrobacter ureafaciens
KEGG pathway pue00785
Organism: Paenarthrobacter ureafaciens (Prokaryotes > Bacteria > Actinomycetota > Paenarthrobacter)
Genes are placed on KEGG's reference pathway by orthology. The organism may not use every step.
Class: Metabolism > Metabolism of cofactors and vitamins

Pyruvate oxidation, pyruvate => acetyl-CoA (module M00307, complete in this genome)
(1) Pyruvate + Thiamin diphosphate => 2-(alpha-Hydroxyethyl)thiamine diphosphate. Pyruvate + Thiamin diphosphate <=> 2-(alpha-Hydroxyethyl)thiamine diphosphate + CO2 (R00014, EC 1.2.4.1). Catalysed by pyruvate dehydrogenase E1 component: FV140_09235, FV140_09995, aceE (FV140_12260), aceE (FV140_17975).
(2) 2-(alpha-Hydroxyethyl)thiamine diphosphate + Enzyme N6-(lipoyl)lysine <=> [Dihydrolipoyllysine-residue acetyltransferase] S-acetyldihydrolipoyllysine + Thiamin diphosphate (R03270, EC 1.2.4.1). Catalysed by pyruvate dehydrogenase E1 component: FV140_09235, FV140_09995, aceE.
(3) [Dihydrolipoyllysine-residue acetyltransferase] S-acetyldihydrolipoyllysine => Acetyl-CoA + Enzyme N6-(dihydrolipoyl)lysine. Acetyl-CoA + Enzyme N6-(dihydrolipoyl)lysine <=> CoA + [Dihydrolipoyllysine-residue acetyltransferase] S-acetyldihydrolipoyllysine (R02569, EC 2.3.1.12). Catalysed by pyruvate dehydrogenase E2 component (dihydrolipoyllysine-residue acetyltransferase): sucB (FV140_08625), FV140_09755.
- Alternative to steps 1-3: Pyruvate => Acetyl-CoA. Pyruvate + CoA + NAD+ <=> Acetyl-CoA + CO2 + NADH + H+ (R00209, EC 1.2.1.104). Catalysed by pyruvate dehydrogenase E1 component: FV140_09235, FV140_09995, aceE; dihydrolipoyl dehydrogenase: lpdA (FV140_01550), lpdA (FV140_08630); pyruvate dehydrogenase E2 component (dihydrolipoyllysine-residue acetyltransferase): sucB, FV140_09755.
(4) Enzyme N6-(dihydrolipoyl)lysine <=> Enzyme N6-(lipoyl)lysine. Enzyme N6-(dihydrolipoyl)lysine + NAD+ <=> Enzyme N6-(lipoyl)lysine + NADH + H+ (R07618, EC 1.8.1.4). Catalysed by dihydrolipoyl dehydrogenase: lpdA.

Lipoic acid biosynthesis, plants and bacteria, octanoyl-ACP => dihydrolipoyl-E2/H (module M00881, complete in this genome)
(1) Octanoyl-[acp] => [Lipoyl-carrier protein E2]-N6-octanoyl-L-lysine. Octanoyl-[acp] + Lipoyl-carrier protein E2 <=> [Lipoyl-carrier protein E2]-N6-octanoyl-L-lysine + Acyl-carrier protein (R12427, EC 2.3.1.181). Catalysed by lipoyl(octanoyl) transferase: lipB (FV140_08595).
(2) [Lipoyl-carrier protein E2]-N6-octanoyl-L-lysine => Enzyme N6-(dihydrolipoyl)lysine. [Lipoyl-carrier protein E2]-N6-octanoyl-L-lysine + [Fe-S] cluster scaffold protein carrying a [4Fe-4S]2+ cluster + 2 S-Adenosyl-L-methionine + 2 Reduced [2Fe-2S] ferredoxin + 8 H+ <=> Enzyme N6-(dihydrolipoyl)lysine + [Fe-S] cluster scaffold protein + 2 Hydrogen sulfide + 4 Fe2+ + 2 L-Methionine + 2 5'-Deoxyadenosine + 2 Oxidized [2Fe-2S] ferredoxin (R12423, EC 2.8.1.8). Catalysed by lipoyl synthase: lipA (FV140_08590), lipA (FV140_20620).
(3) From the substrate of step 1: Octanoyl-[acp] => [Glycine cleavage system H]-N6-octanoyl-L-lysine. Octanoyl-[acp] + Glycine cleavage system H <=> [Glycine cleavage system H]-N6-octanoyl-L-lysine + Acyl-carrier protein (R12428, EC 2.3.1.181). Catalysed by lipoyl(octanoyl) transferase: lipB.
(4) [Glycine cleavage system H]-N6-octanoyl-L-lysine => Dihydrolipoylprotein. [Glycine cleavage system H]-N6-octanoyl-L-lysine + [Fe-S] cluster scaffold protein carrying a [4Fe-4S]2+ cluster + 2 S-Adenosyl-L-methionine + 2 Reduced [2Fe-2S] ferredoxin + 8 H+ <=> Dihydrolipoylprotein + [Fe-S] cluster scaffold protein + 2 Hydrogen sulfide + 4 Fe2+ + 2 L-Methionine + 2 5'-Deoxyadenosine + 2 Oxidized [2Fe-2S] ferredoxin (R12424, EC 2.8.1.8). Catalysed by lipoyl synthase: lipA.

Glycine cleavage system (module M00621, complete in this genome)
(1) Glycine + Lipoylprotein <=> [Protein]-S8-aminomethyldihydrolipoyllysine + CO2 (R03425, EC 1.4.4.2). Catalysed by glycine cleavage system P protein (glycine dehydrogenase): gcvP (FV140_05080).
(2) [Protein]-S8-aminomethyldihydrolipoyllysine + Tetrahydrofolate <=> Dihydrolipoylprotein + 5,10-Methylenetetrahydrofolate + Ammonia (R04125, EC 2.1.2.10). Catalysed by glycine cleavage system T protein (aminomethyltransferase): gcvT (FV140_05085), gcvT (FV140_20640).
(3) Dihydrolipoylprotein <=> Lipoylprotein. Dihydrolipoylprotein + NAD+ <=> Lipoylprotein + NADH + H+ (R03815, EC 1.8.1.4). Catalysed by dihydrolipoyl dehydrogenase: lpdA.
(4) From the substrate of step 2: Glycine + Tetrahydrofolate => Ammonia + 5,10-Methylenetetrahydrofolate. Glycine + Tetrahydrofolate + NAD+ <=> 5,10-Methylenetetrahydrofolate + Ammonia + CO2 + NADH + H+ (R01221, EC 1.4.1.27). Catalysed by glycine cleavage system P protein (glycine dehydrogenase): gcvP; dihydrolipoyl dehydrogenase: lpdA; glycine cleavage system T protein (aminomethyltransferase): gcvT; glycine cleavage system H protein: gcvH (FV140_05090), gcvH (FV140_08285), gcvH (FV140_20635).

Further reactions
- Dihydrolipoylprotein => Enzyme N6-(dihydrolipoyl)lysine. Dihydrolipoylprotein + Lipoyl-carrier protein E2 <=> Glycine cleavage system H + Enzyme N6-(dihydrolipoyl)lysine (R12432, EC 2.3.1.204). Catalysed by lipoyl-[GcvH]:protein N-lipoyltransferase: FV140_11735.
- Links Enzyme N6-(dihydrolipoyl)lysine + 2-Methylpropanoyl-CoA and [Dihydrolipoyllysine-residue (2-methylpropanoyl)transferase] S-(2-methylpropanoyl)dihydrolipoyllysine. 2-Methylpropanoyl-CoA + Enzyme N6-(dihydrolipoyl)lysine <=> CoA + [Dihydrolipoyllysine-residue (2-methylpropanoyl)transferase] S-(2-methylpropanoyl)dihydrolipoyllysine (R02662, EC 2.3.1.168). Catalysed by 2-oxoisovalerate dehydrogenase E2 component (dihydrolipoyl transacylase): FV140_07465, FV140_16890, FV140_20240.
- Links Enzyme N6-(dihydrolipoyl)lysine + (S)-2-Methylbutanoyl-CoA and [Dihydrolipoyllysine-residue (2-methylpropanoyl)transferase] S-(2-methylbutanoyl)dihydrolipoyllysine. (S)-2-Methylbutanoyl-CoA + Enzyme N6-(dihydrolipoyl)lysine <=> CoA + [Dihydrolipoyllysine-residue (2-methylpropanoyl)transferase] S-(2-methylbutanoyl)dihydrolipoyllysine (R03174, EC 2.3.1.168). Catalysed by 2-oxoisovalerate dehydrogenase E2 component (dihydrolipoyl transacylase): FV140_07465, FV140_16890, FV140_20240.
- Links Enzyme N6-(dihydrolipoyl)lysine + 3-Methylbutanoyl-CoA and [Dihydrolipoyllysine-residue (2-methylpropanoyl)transferase] S-(3-methylbutanoyl)dihydrolipoyllysine. 3-Methylbutanoyl-CoA + Enzyme N6-(dihydrolipoyl)lysine <=> CoA + [Dihydrolipoyllysine-residue (2-methylpropanoyl)transferase] S-(3-methylbutanoyl)dihydrolipoyllysine (R04097, EC 2.3.1.168). Catalysed by 2-oxoisovalerate dehydrogenase E2 component (dihydrolipoyl transacylase): FV140_07465, FV140_16890, FV140_20240.
- 2-Oxoglutarate + Thiamin diphosphate => 3-Carboxy-1-hydroxypropyl-ThPP. 2-Oxoglutarate + Thiamin diphosphate <=> 3-Carboxy-1-hydroxypropyl-ThPP + CO2 (R00621, EC 1.2.4.2). Catalysed by multifunctional 2-oxoglutarate metabolism enzyme: FV140_14420.
- 3-Carboxy-1-hydroxypropyl-ThPP + Enzyme N6-(lipoyl)lysine <=> [Dihydrolipoyllysine-residue succinyltransferase] S-succinyldihydrolipoyllysine + Thiamin diphosphate (R03316, EC 1.2.4.2). Catalysed by multifunctional 2-oxoglutarate metabolism enzyme: FV140_14420.
- Links Thiamin diphosphate + 3-Methyl-2-oxobutanoic acid and 2-Methyl-1-hydroxypropyl-ThPP. 3-Methyl-2-oxobutanoic acid + Thiamin diphosphate <=> 2-Methyl-1-hydroxypropyl-ThPP + CO2 (R07599, EC 1.2.4.4). Catalysed by 2-oxoisovalerate dehydrogenase E1 component subunit alpha: pdhA (FV140_07455), FV140_13980, pdhA (FV140_16900), pdhA (FV140_20250); 2-oxoisovalerate dehydrogenase E1 component subunit beta: FV140_07460, FV140_13985, FV140_16895, FV140_20245.
- Links 2-Methyl-1-hydroxypropyl-ThPP + Enzyme N6-(lipoyl)lysine and Thiamin diphosphate + [Dihydrolipoyllysine-residue (2-methylpropanoyl)transferase] S-(2-methylpropanoyl)dihydrolipoyllysine. 2-Methyl-1-hydroxypropyl-ThPP + Enzyme N6-(lipoyl)lysine <=> [Dihydrolipoyllysine-residue (2-methylpropanoyl)transferase] S-(2-methylpropanoyl)dihydrolipoyllysine + Thiamin diphosphate (R07600, EC 1.2.4.4). Catalysed by 2-oxoisovalerate dehydrogenase E1 component subunit alpha: pdhA, FV140_13980; 2-oxoisovalerate dehydrogenase E1 component subunit beta: FV140_07460, FV140_13985, FV140_16895, FV140_20245.
- Links Thiamin diphosphate + 4-Methyl-2-oxopentanoate and 3-Methyl-1-hydroxybutyl-ThPP. 4-Methyl-2-oxopentanoate + Thiamin diphosphate <=> 3-Methyl-1-hydroxybutyl-ThPP + CO2 (R07601, EC 1.2.4.4). Catalysed by 2-oxoisovalerate dehydrogenase E1 component subunit alpha: pdhA, FV140_13980; 2-oxoisovalerate dehydrogenase E1 component subunit beta: FV140_07460, FV140_13985, FV140_16895, FV140_20245.
- Links 3-Methyl-1-hydroxybutyl-ThPP + Enzyme N6-(lipoyl)lysine and Thiamin diphosphate + [Dihydrolipoyllysine-residue (2-methylpropanoyl)transferase] S-(3-methylbutanoyl)dihydrolipoyllysine. 3-Methyl-1-hydroxybutyl-ThPP + Enzyme N6-(lipoyl)lysine <=> [Dihydrolipoyllysine-residue (2-methylpropanoyl)transferase] S-(3-methylbutanoyl)dihydrolipoyllysine + Thiamin diphosphate (R07602, EC 1.2.4.4). Catalysed by 2-oxoisovalerate dehydrogenase E1 component subunit alpha: pdhA, FV140_13980; 2-oxoisovalerate dehydrogenase E1 component subunit beta: FV140_07460, FV140_13985, FV140_16895, FV140_20245.
- Links Thiamin diphosphate + (S)-3-Methyl-2-oxopentanoic acid and 2-Methyl-1-hydroxybutyl-ThPP. (S)-3-Methyl-2-oxopentanoic acid + Thiamin diphosphate <=> 2-Methyl-1-hydroxybutyl-ThPP + CO2 (R07603, EC 1.2.4.4). Catalysed by 2-oxoisovalerate dehydrogenase E1 component subunit alpha: pdhA, FV140_13980; 2-oxoisovalerate dehydrogenase E1 component subunit beta: FV140_07460, FV140_13985, FV140_16895, FV140_20245.
- Links 2-Methyl-1-hydroxybutyl-ThPP + Enzyme N6-(lipoyl)lysine and Thiamin diphosphate + [Dihydrolipoyllysine-residue (2-methylpropanoyl)transferase] S-(2-methylbutanoyl)dihydrolipoyllysine. 2-Methyl-1-hydroxybutyl-ThPP + Enzyme N6-(lipoyl)lysine <=> [Dihydrolipoyllysine-residue (2-methylpropanoyl)transferase] S-(2-methylbutanoyl)dihydrolipoyllysine + Thiamin diphosphate (R07604, EC 1.2.4.4). Catalysed by 2-oxoisovalerate dehydrogenase E1 component subunit alpha: pdhA, FV140_13980; 2-oxoisovalerate dehydrogenase E1 component subunit beta: FV140_07460, FV140_13985, FV140_16895, FV140_20245.
- [Dihydrolipoyllysine-residue succinyltransferase] S-succinyldihydrolipoyllysine => Succinyl-CoA + Enzyme N6-(dihydrolipoyl)lysine. Succinyl-CoA + Enzyme N6-(dihydrolipoyl)lysine <=> CoA + [Dihydrolipoyllysine-residue succinyltransferase] S-succinyldihydrolipoyllysine (R02570, EC 2.3.1.61). Catalysed by multifunctional 2-oxoglutarate metabolism enzyme: FV140_14420.
- (R)-Lipoate => Lipoyl-AMP. ATP + (R)-Lipoate <=> Diphosphate + Lipoyl-AMP (R07770, EC 6.3.1.20). Catalysed by lipoate---protein ligase: FV140_10785.
- Octanoic acid => [Lipoyl-carrier protein E2]-N6-octanoyl-L-lysine. ATP + Octanoic acid + Lipoyl-carrier protein E2 <=> [Lipoyl-carrier protein E2]-N6-octanoyl-L-lysine + AMP + Diphosphate (R12429, EC 6.3.1.20). Catalysed by lipoate---protein ligase: FV140_10785.
- (R)-Lipoate => Lipoylprotein. ATP + (R)-Lipoate + Glycine cleavage system H <=> Lipoylprotein + AMP + Diphosphate (R12433, EC 6.3.1.20). Catalysed by lipoate---protein ligase: FV140_10785.
- Dihydrolipoate => Dihydrolipoyl-AMP. ATP + Dihydrolipoate <=> Dihydrolipoyl-AMP + Diphosphate (R12434). Catalysed by lipoate---protein ligase: FV140_10785.
- (R)-Lipoate => Enzyme N6-(lipoyl)lysine. ATP + (R)-Lipoate + Lipoyl-carrier protein E2 <=> Enzyme N6-(lipoyl)lysine + AMP + Diphosphate (R12449, EC 6.3.1.20). Catalysed by lipoate---protein ligase: FV140_10785.

Modules complete in this genome
- Glycine cleavage system (M00621)
- Pyruvate oxidation, pyruvate => acetyl-CoA (M00307)
- Lipoic acid biosynthesis, plants and bacteria, octanoyl-ACP => dihydrolipoyl-E2/H (M00881)
